# Lipid metabolism > glycerolipid biosynthesis > phosphatidylethanolamine > CDP-ethanolamine pathway

Organism: Citrus clementina
Source: MapMan bin assignment (PLAZA 5.0)

Lipid metabolism > glycerolipid biosynthesis > phosphatidylethanolamine > CDP-ethanolamine pathway > serine decarboxylase (1):
- LOC18042007 (serine decarboxylase)

Lipid metabolism > glycerolipid biosynthesis > phosphatidylethanolamine > CDP-ethanolamine pathway > ethanolamine kinase (1):
LOC18055178

Lipid metabolism > glycerolipid biosynthesis > phosphatidylethanolamine > CDP-ethanolamine pathway > CTP:phosphorylethanolamine cytidylyltransferase (2):
- LOC18038073 (ethanolamine-phosphate cytidylyltransferase)
- LOC18038078 (ethanolamine-phosphate cytidylyltransferase)

Lipid metabolism > glycerolipid biosynthesis > phosphatidylethanolamine > CDP-ethanolamine pathway > aminoalcohol phosphotransferase (1):
- LOC18045316 (choline/ethanolaminephosphotransferase 1)

Identifier: 5.2.4.1
Parent bin: Lipid metabolism > glycerolipid biosynthesis > phosphatidylethanolamine
Child terms with annotated genes: Lipid metabolism > glycerolipid biosynthesis > phosphatidylethanolamine > CDP-ethanolamine pathway > serine decarboxylase (1); Lipid metabolism > glycerolipid biosynthesis > phosphatidylethanolamine > CDP-ethanolamine pathway > ethanolamine kinase (1); Lipid metabolism > glycerolipid biosynthesis > phosphatidylethanolamine > CDP-ethanolamine pathway > CTP:phosphorylethanolamine cytidylyltransferase (2); Lipid metabolism > glycerolipid biosynthesis > phosphatidylethanolamine > CDP-ethanolamine pathway > aminoalcohol phosphotransferase (1)
